cellulose biosynthesis

Organism: Dioscorea rotundata
Source: DrotundataCyc enzyme list, placed on PMN pathways by enzyme name (computationally predicted pathway/genome database)

Reactions in order:
1. UDP-α-D-glucose + cellulose => cellulose + UDP (EC 2.4.1.12; CELLULOSE-SYNTHASE-UDP-FORMING-RXN)
   enzyme: cellulose synthase, encoded by DRNTG_18330, DRNTG_09377, DRNTG_33769, DRNTG_10912, DRNTG_11980, DRNTG_34862, DRNTG_15144, DRNTG_15725, DRNTG_24821, DRNTG_17975, DRNTG_17977, DRNTG_18061, DRNTG_05002, DRNTG_29636, DRNTG_28245, DRNTG_30025, DRNTG_06207, DRNTG_07743, DRNTG_07745, DRNTG_07746, DRNTG_07747, DRNTG_07751, DRNTG_18329

Genes (23): DRNTG_18330, DRNTG_09377, DRNTG_33769, DRNTG_10912, DRNTG_11980, DRNTG_34862, DRNTG_15144, DRNTG_15725, DRNTG_24821, DRNTG_17975, DRNTG_17977, DRNTG_18061, DRNTG_05002, DRNTG_29636, DRNTG_28245, DRNTG_30025, DRNTG_06207, DRNTG_07743, DRNTG_07745, DRNTG_07746, DRNTG_07747, DRNTG_07751, DRNTG_18329

Identifier: PWY-1001
Pathway class: Primary Cell Wall; Polysaccharide Biosynthesis; Secondary Cell Wall
Evidence in the reference record: experimental

Summary (from the reference record of this pathway):
Cellulose is present universally in the cell walls of plants. It accounts for about 20% (by weight) of the primary cell walls and about 50% of the secondary cell walls. The primary structure of cellulose is a linear array of D-glucose joined by beta (1,4) glycosyl linkage. The biosynthesis of cellulose is catalyzed by the cellulose synthase enzyme complex which is visualized as rosettes located in the plasma membrane. It is proposed that each rosette is composed of six subunits, and each rosette subunit in turn is composed of 6 cellulose synthases. Each individual cellulose synthase catalyzes the formation of one glucan chain which then associates with neighbor chains of the same rosette to form cellulose microfibrils [PMID 12514238]. In Arabidopsis, at least six cellulose synthase genes were shown to be required in cellulose synthesis. CesA1, CesA3, and CesA6 are involved in cellulose biosynthesis in the primary walls. CesA4, CesA7, and CesA8 are involved in cellulose synthesis in the secondary walls. Mutant and mutant complementation analysis indicate that these isoforms of cellulose synthase are not functionally redundant. UDP-glucose channeled from sucrose degradation is the substrate for cellulose synthesis. It was hypothesized that cellulose synthesis needs a primer. Recent work in cotton has shown that sitosterol-beta-glucose can serve as a primer. UDP-glucose can be used to form sterol cellodextrins from sitosterol-beta-glucose, presumably catalyzed by a cellulose synthase [PMID 11778054]. In addition to cellulose synthase, endo-1,4-beta-glucanase is also required in cellulose biosynthesis. It is possibly involved in trimming off defective glucans from the growing microfibrils, or cleaving off the sitosterol-beta-glucose primer from the growing glucan chains [PMID 11351091].
